Trehalose biosynthesis in Nesterenkonia alkaliphila

Class: Glycan biosynthesis. Proteins placed by automatic annotation (unreviewed entries).

Member: trehalose-phosphatase (EC 3.1.3.12). Genes: otsB (GNZ21_04215, A0A7K1UHJ7)
  alpha,alpha-trehalose 6-phosphate + H2O = alpha,alpha-trehalose + phosphate [RHEA:23420]
